Organism: Scandinavium goeteborgense. Proteins placed by automatic annotation (unreviewed entries).

Member: molybdopterin synthase (EC 2.8.1.12). Genes: EC847_101755 (A0A4V3BQZ0)
  2 [molybdopterin-synthase sulfur-carrier protein]-C-terminal-Gly-aminoethanethioate + cyclic pyranopterin phosphate + H2O = molybdopterin + 2 [molybdopterin-synthase sulfur-carrier protein]-C-terminal Gly-Gly + 2 H(+) [RHEA:26333]
Member: molybdopterin adenylyltransferase (EC 2.7.7.75). Genes: EC847_104149 (A0A4R6EN51)
  molybdopterin + ATP + H(+) = adenylyl-molybdopterin + diphosphate [RHEA:31331]
Member: molybdopterin molybdotransferase (EC 2.10.1.1). Genes: EC847_101706 (A0A4R6EY49)
  adenylyl-molybdopterin + molybdate = Mo-molybdopterin + AMP + H(+) [RHEA:35047]
Member: GTP 3',8-cyclase (EC 4.1.99.22). Genes: moaA (EC847_101759, A0A4R6EYB5)
  GTP + AH2 + S-adenosyl-L-methionine = (8S)-3',8-cyclo-7,8-dihydroguanosine 5'-triphosphate + 5'-deoxyadenosine + L-methionine + A + H(+) [RHEA:49576]
Member: cyclic pyranopterin monophosphate synthase (EC 4.6.1.17). Genes: moaC (EC847_101757, A0A4R6EZM9)
  (8S)-3',8-cyclo-7,8-dihydroguanosine 5'-triphosphate = cyclic pyranopterin phosphate + diphosphate [RHEA:49580]
Other members. Genes: EC847_101756 (A0A4R6EY93), EC847_101758 (A0A4R6EY98)

Pathway: molybdopterin biosynthesis (cofactor biosynthesis) in Scandinavium goeteborgense.
